AMIGO1: predicted functional interactions
Reactome functional interaction network. Organism: Homo sapiens.

AMIGO1 has a predicted functional interaction (classifier score) with AMIGO3 (0.97), NINJ2 (0.89).